Biosynthesis of secondary metabolites in Henningerozyma blattae (part 4 of 6)
Subsystem of ecModel_batch_curated (Yeast-Species-GEMs, ec_Tetrapisispora_blattae_GEM), a genome-scale metabolic model of Henningerozyma blattae. It holds 880 reactions and 263 genes.

493. ethanolaminephosphotransferase (1-16:1, 2-18:1), ER membrane (r_2525), EC 2.7.8.1, 2.7.8.2
   diglyceride (1-16:1, 2-18:1) + CDP-ethanolamine => H+ + CMP + phosphatidylethanolamine (1-16:1, 2-18:1)  (endoplasmic reticulum membrane)
   Genes: I2GXW0_TETBL or I2H2E6_TETBL

494. PE methyltransferase (1-16:1, 2-18:1), ER membrane (arm) (arm_r_2493)
   S-adenosyl-L-methionine + phosphatidylethanolamine (1-16:1, 2-18:1) => pmet_r_2493  (endoplasmic reticulum membrane)
   Genes: I2H099_TETBL or I2H3B0_TETBL

495. PE methyltransferase (1-16:1, 2-18:1), ER membrane (No1) (r_2493No1)
   3.9683e-05 prot_I2H099 [cytoplasm] + pmet_r_2493 [endoplasmic reticulum membrane] => H+ [endoplasmic reticulum membrane] + S-adenosyl-L-homocysteine [endoplasmic reticulum membrane] + phosphatidyl-N-methylethanolamine (1-16:1, 2-18:1) [endoplasmic reticulum membrane]
   Genes: I2H099_TETBL

496. phosphatidyl-N-methylethanolamine methyltransferase (1-16:1, 2-18:1), ER membrane (No1) (r_2501No1)
   S-adenosyl-L-methionine [endoplasmic reticulum membrane] + phosphatidyl-N-methylethanolamine (1-16:1, 2-18:1) [endoplasmic reticulum membrane] + 3.9683e-05 prot_I2H3B0 [cytoplasm] => H+ [endoplasmic reticulum membrane] + S-adenosyl-L-homocysteine [endoplasmic reticulum membrane] + phosphatidyl-N,N-dimethylethanolamine (1-16:1, 2-18:1) [endoplasmic reticulum membrane]
   Genes: I2H3B0_TETBL

497. phosphatidyl-N,N-dimethylethanolamine methyltransferase (1-16:1, 2-18:1), ER membrane (No1) (r_2509No1)
   S-adenosyl-L-methionine [endoplasmic reticulum membrane] + phosphatidyl-N,N-dimethylethanolamine (1-16:1, 2-18:1) [endoplasmic reticulum membrane] + 3.9683e-05 prot_I2H3B0 [cytoplasm] => H+ [endoplasmic reticulum membrane] + S-adenosyl-L-homocysteine [endoplasmic reticulum membrane] + phosphatidylcholine (1-16:1, 2-18:1) [endoplasmic reticulum membrane]
   Genes: I2H3B0_TETBL

498. PE methyltransferase (1-16:1, 2-18:1), ER membrane (No2) (r_2493No2)
   3.9683e-05 prot_I2H3B0 [cytoplasm] + pmet_r_2493 [endoplasmic reticulum membrane] => H+ [endoplasmic reticulum membrane] + S-adenosyl-L-homocysteine [endoplasmic reticulum membrane] + phosphatidyl-N-methylethanolamine (1-16:1, 2-18:1) [endoplasmic reticulum membrane]
   Genes: I2H3B0_TETBL

499. cholinephosphotransferase (1-16:1, 2-18:1), ER membrane (r_2533), EC 2.7.8.1, 2.7.8.2
   diglyceride (1-16:1, 2-18:1) + CDP-choline => H+ + CMP + phosphatidylcholine (1-16:1, 2-18:1)  (endoplasmic reticulum membrane)
   Genes: I2GXW0_TETBL or I2H2E6_TETBL

500. CDP-diacylglycerol synthase (1-16:1, 2-18:1), ER membrane (No1) (r_2437No1)
   H+ [endoplasmic reticulum membrane] + phosphatidate (1-16:1, 2-18:1) [endoplasmic reticulum membrane] + CTP [endoplasmic reticulum membrane] + 3.1141e-05 prot_I2H774 [cytoplasm] => diphosphate [endoplasmic reticulum membrane] + CDP-diacylglycerol (1-16:1, 2-18:1) [endoplasmic reticulum membrane]
   Genes: I2H774_TETBL

501. PS synthase (1-16:1, 2-18:1), ER membrane (No1) (r_2451No1)
   CDP-diacylglycerol (1-16:1, 2-18:1) [endoplasmic reticulum membrane] + L-serine [endoplasmic reticulum membrane] + 0.00017921 prot_I2H1N0 [cytoplasm] => H+ [endoplasmic reticulum membrane] + CMP [endoplasmic reticulum membrane] + phosphatidyl-L-serine (1-16:1, 2-18:1) [endoplasmic reticulum membrane]
   Genes: I2H1N0_TETBL

502. CDP-diacylglycerol synthase (1-16:1, 2-18:1), ER membrane (reversible) (No1) (r_2437_REVNo1)
   diphosphate [endoplasmic reticulum membrane] + CDP-diacylglycerol (1-16:1, 2-18:1) [endoplasmic reticulum membrane] + 3.1141e-05 prot_I2H774 [cytoplasm] => H+ [endoplasmic reticulum membrane] + phosphatidate (1-16:1, 2-18:1) [endoplasmic reticulum membrane] + CTP [endoplasmic reticulum membrane]
   Genes: I2H774_TETBL

503. DAG kinase (1-18:0, 2-18:1), ER membrane (r_2518), EC 2.7.1.174
   diglyceride (1-18:0, 2-18:1) + CTP => H+ + phosphatidate (1-18:0, 2-18:1) + CDP  (endoplasmic reticulum membrane)
   Genes: I2GYC2_TETBL

504. PA phosphatase (1-18:0, 2-18:1), ER membrane (r_2349), EC 3.1.3.4
   H2O + phosphatidate (1-18:0, 2-18:1) => phosphate + diglyceride (1-18:0, 2-18:1)  (endoplasmic reticulum membrane)
   Genes: I2GZJ2_TETBL

505. ethanolaminephosphotransferase (1-18:0, 2-18:1), ER membrane (r_2526), EC 2.7.8.1, 2.7.8.2
   diglyceride (1-18:0, 2-18:1) + CDP-ethanolamine => H+ + CMP + phosphatidylethanolamine (1-18:0, 2-18:1)  (endoplasmic reticulum membrane)
   Genes: I2GXW0_TETBL or I2H2E6_TETBL

506. PE methyltransferase (1-18:0, 2-18:1), ER membrane (arm) (arm_r_2494)
   S-adenosyl-L-methionine + phosphatidylethanolamine (1-18:0, 2-18:1) => pmet_r_2494  (endoplasmic reticulum membrane)
   Genes: I2H099_TETBL or I2H3B0_TETBL

507. PE methyltransferase (1-18:0, 2-18:1), ER membrane (No1) (r_2494No1)
   3.9683e-05 prot_I2H099 [cytoplasm] + pmet_r_2494 [endoplasmic reticulum membrane] => H+ [endoplasmic reticulum membrane] + S-adenosyl-L-homocysteine [endoplasmic reticulum membrane] + phosphatidyl-N-methylethanolamine (1-18:0, 2-18:1) [endoplasmic reticulum membrane]
   Genes: I2H099_TETBL

508. phosphatidyl-N-methylethanolamine methyltransferase (1-18:0, 2-18:1), ER membrane (No1) (r_2502No1)
   S-adenosyl-L-methionine [endoplasmic reticulum membrane] + phosphatidyl-N-methylethanolamine (1-18:0, 2-18:1) [endoplasmic reticulum membrane] + 3.9683e-05 prot_I2H3B0 [cytoplasm] => H+ [endoplasmic reticulum membrane] + S-adenosyl-L-homocysteine [endoplasmic reticulum membrane] + phosphatidyl-N,N-dimethylethanolamine (1-18:0, 2-18:1) [endoplasmic reticulum membrane]
   Genes: I2H3B0_TETBL

509. phosphatidyl-N,N-dimethylethanolamine methyltransferase (1-18:0, 2-18:1), ER membrane (No1) (r_2510No1)
   S-adenosyl-L-methionine [endoplasmic reticulum membrane] + phosphatidyl-N,N-dimethylethanolamine (1-18:0, 2-18:1) [endoplasmic reticulum membrane] + 3.9683e-05 prot_I2H3B0 [cytoplasm] => H+ [endoplasmic reticulum membrane] + S-adenosyl-L-homocysteine [endoplasmic reticulum membrane] + phosphatidylcholine (1-18:0, 2-18:1) [endoplasmic reticulum membrane]
   Genes: I2H3B0_TETBL

510. PE methyltransferase (1-18:0, 2-18:1), ER membrane (No2) (r_2494No2)
   3.9683e-05 prot_I2H3B0 [cytoplasm] + pmet_r_2494 [endoplasmic reticulum membrane] => H+ [endoplasmic reticulum membrane] + S-adenosyl-L-homocysteine [endoplasmic reticulum membrane] + phosphatidyl-N-methylethanolamine (1-18:0, 2-18:1) [endoplasmic reticulum membrane]
   Genes: I2H3B0_TETBL

511. cholinephosphotransferase (1-18:0, 2-18:1), ER membrane (r_2534), EC 2.7.8.1, 2.7.8.2
   diglyceride (1-18:0, 2-18:1) + CDP-choline => H+ + CMP + phosphatidylcholine (1-18:0, 2-18:1)  (endoplasmic reticulum membrane)
   Genes: I2GXW0_TETBL or I2H2E6_TETBL

512. CDP-diacylglycerol synthase (1-18:0, 2-18:1), ER membrane (No1) (r_2438No1)
   H+ [endoplasmic reticulum membrane] + phosphatidate (1-18:0, 2-18:1) [endoplasmic reticulum membrane] + CTP [endoplasmic reticulum membrane] + 3.1141e-05 prot_I2H774 [cytoplasm] => diphosphate [endoplasmic reticulum membrane] + CDP-diacylglycerol (1-18:0, 2-18:1) [endoplasmic reticulum membrane]
   Genes: I2H774_TETBL

513. PS synthase (1-18:0, 2-18:1), ER membrane (No1) (r_2452No1)
   CDP-diacylglycerol (1-18:0, 2-18:1) [endoplasmic reticulum membrane] + L-serine [endoplasmic reticulum membrane] + 0.00017921 prot_I2H1N0 [cytoplasm] => H+ [endoplasmic reticulum membrane] + CMP [endoplasmic reticulum membrane] + phosphatidyl-L-serine (1-18:0, 2-18:1) [endoplasmic reticulum membrane]
   Genes: I2H1N0_TETBL

514. CDP-diacylglycerol synthase (1-18:0, 2-18:1), ER membrane (reversible) (No1) (r_2438_REVNo1)
   diphosphate [endoplasmic reticulum membrane] + CDP-diacylglycerol (1-18:0, 2-18:1) [endoplasmic reticulum membrane] + 3.1141e-05 prot_I2H774 [cytoplasm] => H+ [endoplasmic reticulum membrane] + phosphatidate (1-18:0, 2-18:1) [endoplasmic reticulum membrane] + CTP [endoplasmic reticulum membrane]
   Genes: I2H774_TETBL

515. DAG kinase (1-18:1, 2-18:1), ER membrane (r_2519), EC 2.7.1.174
   diglyceride (1-18:1, 2-18:1) + CTP => H+ + phosphatidate (1-18:1, 2-18:1) + CDP  (endoplasmic reticulum membrane)
   Genes: I2GYC2_TETBL

516. PA phosphatase (1-18:1, 2-18:1), ER membrane (r_2351), EC 3.1.3.4
   H2O + phosphatidate (1-18:1, 2-18:1) => phosphate + diglyceride (1-18:1, 2-18:1)  (endoplasmic reticulum membrane)
   Genes: I2GZJ2_TETBL

517. ethanolaminephosphotransferase (1-18:1, 2-18:1), ER membrane (r_2527), EC 2.7.8.1, 2.7.8.2
   diglyceride (1-18:1, 2-18:1) + CDP-ethanolamine => H+ + CMP + phosphatidylethanolamine (1-18:1, 2-18:1)  (endoplasmic reticulum membrane)
   Genes: I2GXW0_TETBL or I2H2E6_TETBL

518. PE methyltransferase (1-18:1, 2-18:1), ER membrane (arm) (arm_r_2495)
   S-adenosyl-L-methionine + phosphatidylethanolamine (1-18:1, 2-18:1) => pmet_r_2495  (endoplasmic reticulum membrane)
   Genes: I2H099_TETBL or I2H3B0_TETBL

519. PE methyltransferase (1-18:1, 2-18:1), ER membrane (No1) (r_2495No1)
   3.9683e-05 prot_I2H099 [cytoplasm] + pmet_r_2495 [endoplasmic reticulum membrane] => H+ [endoplasmic reticulum membrane] + S-adenosyl-L-homocysteine [endoplasmic reticulum membrane] + phosphatidyl-N-methylethanolamine (1-18:1, 2-18:1) [endoplasmic reticulum membrane]
   Genes: I2H099_TETBL

520. phosphatidyl-N-methylethanolamine methyltransferase (1-18:1, 2-18:1), ER membrane (No1) (r_2503No1)
   S-adenosyl-L-methionine [endoplasmic reticulum membrane] + phosphatidyl-N-methylethanolamine (1-18:1, 2-18:1) [endoplasmic reticulum membrane] + 3.9683e-05 prot_I2H3B0 [cytoplasm] => H+ [endoplasmic reticulum membrane] + S-adenosyl-L-homocysteine [endoplasmic reticulum membrane] + phosphatidyl-N,N-dimethylethanolamine (1-18:1, 2-18:1) [endoplasmic reticulum membrane]
   Genes: I2H3B0_TETBL

521. phosphatidyl-N,N-dimethylethanolamine methyltransferase (1-18:1, 2-18:1), ER membrane (No1) (r_2511No1)
   S-adenosyl-L-methionine [endoplasmic reticulum membrane] + phosphatidyl-N,N-dimethylethanolamine (1-18:1, 2-18:1) [endoplasmic reticulum membrane] + 3.9683e-05 prot_I2H3B0 [cytoplasm] => H+ [endoplasmic reticulum membrane] + S-adenosyl-L-homocysteine [endoplasmic reticulum membrane] + phosphatidylcholine (1-18:1, 2-18:1) [endoplasmic reticulum membrane]
   Genes: I2H3B0_TETBL

522. PE methyltransferase (1-18:1, 2-18:1), ER membrane (No2) (r_2495No2)
   3.9683e-05 prot_I2H3B0 [cytoplasm] + pmet_r_2495 [endoplasmic reticulum membrane] => H+ [endoplasmic reticulum membrane] + S-adenosyl-L-homocysteine [endoplasmic reticulum membrane] + phosphatidyl-N-methylethanolamine (1-18:1, 2-18:1) [endoplasmic reticulum membrane]
   Genes: I2H3B0_TETBL

523. cholinephosphotransferase (1-18:1, 2-18:1), ER membrane (r_2535), EC 2.7.8.1, 2.7.8.2
   diglyceride (1-18:1, 2-18:1) + CDP-choline => H+ + CMP + phosphatidylcholine (1-18:1, 2-18:1)  (endoplasmic reticulum membrane)
   Genes: I2GXW0_TETBL or I2H2E6_TETBL

524. CDP-diacylglycerol synthase (1-18:1, 2-18:1), ER membrane (No1) (r_2439No1)
   H+ [endoplasmic reticulum membrane] + phosphatidate (1-18:1, 2-18:1) [endoplasmic reticulum membrane] + CTP [endoplasmic reticulum membrane] + 3.1141e-05 prot_I2H774 [cytoplasm] => diphosphate [endoplasmic reticulum membrane] + CDP-diacylglycerol (1-18:1, 2-18:1) [endoplasmic reticulum membrane]
   Genes: I2H774_TETBL

525. PS synthase (1-18:1, 2-18:1), ER membrane (No1) (r_2453No1)
   CDP-diacylglycerol (1-18:1, 2-18:1) [endoplasmic reticulum membrane] + L-serine [endoplasmic reticulum membrane] + 0.00017921 prot_I2H1N0 [cytoplasm] => H+ [endoplasmic reticulum membrane] + CMP [endoplasmic reticulum membrane] + phosphatidyl-L-serine (1-18:1, 2-18:1) [endoplasmic reticulum membrane]
   Genes: I2H1N0_TETBL

526. CDP-diacylglycerol synthase (1-18:1, 2-18:1), ER membrane (reversible) (No1) (r_2439_REVNo1)
   diphosphate [endoplasmic reticulum membrane] + CDP-diacylglycerol (1-18:1, 2-18:1) [endoplasmic reticulum membrane] + 3.1141e-05 prot_I2H774 [cytoplasm] => H+ [endoplasmic reticulum membrane] + phosphatidate (1-18:1, 2-18:1) [endoplasmic reticulum membrane] + CTP [endoplasmic reticulum membrane]
   Genes: I2H774_TETBL

527. ethanolaminephosphotransferase (1-16:1, 2-16:1), ER membrane (r_2521), EC 2.7.8.1, 2.7.8.2
   diglyceride (1-16:1, 2-16:1) + CDP-ethanolamine => H+ + CMP + phosphatidylethanolamine (1-16:1, 2-16:1)  (endoplasmic reticulum membrane)
   Genes: I2GXW0_TETBL or I2H2E6_TETBL

528. PE methyltransferase (1-16:1, 2-16:1), ER membrane (arm) (arm_r_2489)
   S-adenosyl-L-methionine + phosphatidylethanolamine (1-16:1, 2-16:1) => pmet_r_2489  (endoplasmic reticulum membrane)
   Genes: I2H099_TETBL or I2H3B0_TETBL

529. PE methyltransferase (1-16:1, 2-16:1), ER membrane (No1) (r_2489No1)
   3.9683e-05 prot_I2H099 [cytoplasm] + pmet_r_2489 [endoplasmic reticulum membrane] => H+ [endoplasmic reticulum membrane] + S-adenosyl-L-homocysteine [endoplasmic reticulum membrane] + phosphatidyl-N-methylethanolamine (1-16:1, 2-16:1) [endoplasmic reticulum membrane]
   Genes: I2H099_TETBL

530. phosphatidyl-N-methylethanolamine methyltransferase (1-16:1, 2-16:1), ER membrane (No1) (r_2497No1)
   S-adenosyl-L-methionine [endoplasmic reticulum membrane] + phosphatidyl-N-methylethanolamine (1-16:1, 2-16:1) [endoplasmic reticulum membrane] + 3.9683e-05 prot_I2H3B0 [cytoplasm] => H+ [endoplasmic reticulum membrane] + S-adenosyl-L-homocysteine [endoplasmic reticulum membrane] + phosphatidyl-N,N-dimethylethanolamine (1-16:1, 2-16:1) [endoplasmic reticulum membrane]
   Genes: I2H3B0_TETBL

531. phosphatidyl-N,N-dimethylethanolamine methyltransferase (1-16:1, 2-16:1), ER membrane (No1) (r_2505No1)
   S-adenosyl-L-methionine [endoplasmic reticulum membrane] + phosphatidyl-N,N-dimethylethanolamine (1-16:1, 2-16:1) [endoplasmic reticulum membrane] + 3.9683e-05 prot_I2H3B0 [cytoplasm] => H+ [endoplasmic reticulum membrane] + S-adenosyl-L-homocysteine [endoplasmic reticulum membrane] + phosphatidylcholine (1-16:1, 2-16:1) [endoplasmic reticulum membrane]
   Genes: I2H3B0_TETBL

532. PE methyltransferase (1-16:1, 2-16:1), ER membrane (No2) (r_2489No2)
   3.9683e-05 prot_I2H3B0 [cytoplasm] + pmet_r_2489 [endoplasmic reticulum membrane] => H+ [endoplasmic reticulum membrane] + S-adenosyl-L-homocysteine [endoplasmic reticulum membrane] + phosphatidyl-N-methylethanolamine (1-16:1, 2-16:1) [endoplasmic reticulum membrane]
   Genes: I2H3B0_TETBL

533. cholinephosphotransferase (1-16:1, 2-16:1), ER membrane (r_2529), EC 2.7.8.1, 2.7.8.2
   diglyceride (1-16:1, 2-16:1) + CDP-choline => H+ + CMP + phosphatidylcholine (1-16:1, 2-16:1)  (endoplasmic reticulum membrane)
   Genes: I2GXW0_TETBL or I2H2E6_TETBL

534. 1-acyl-sn-glycerol-3-phosphate acyltransferase (1-16:1, 2-18:1), ER membrane (arm) (arm_r_2335)
   oleoyl-CoA + 1-acyl-sn-glycerol 3-phosphate (16:1) => pmet_r_2335  (endoplasmic reticulum membrane)
   Genes: I2GWV3_TETBL or I2GX99_TETBL

535. 1-acyl-sn-glycerol-3-phosphate acyltransferase (1-16:1, 2-18:1), ER membrane (No1) (r_2335No1)
   0.0037037 prot_I2GWV3 [cytoplasm] + pmet_r_2335 [endoplasmic reticulum membrane] => coenzyme A [endoplasmic reticulum membrane] + phosphatidate (1-16:1, 2-18:1) [endoplasmic reticulum membrane]
   Genes: I2GWV3_TETBL

536. 1-acyl-sn-glycerol-3-phosphate acyltransferase (1-16:1, 2-18:1), ER membrane (No2) (r_2335No2)
   0.0037037 prot_I2GX99 [cytoplasm] + pmet_r_2335 [endoplasmic reticulum membrane] => coenzyme A [endoplasmic reticulum membrane] + phosphatidate (1-16:1, 2-18:1) [endoplasmic reticulum membrane]
   Genes: I2GX99_TETBL

537. glycerol-3-phosphate acyltransferase (18:1), ER membrane (r_2311), EC 2.3.1.15, 2.3.1.42
   oleoyl-CoA + glycerol 3-phosphate => coenzyme A + 1-acyl-sn-glycerol 3-phosphate (18:1)  (endoplasmic reticulum membrane)
   Genes: I2H1G5_TETBL or I2H9N7_TETBL

538. 1-acyl-sn-glycerol-3-phosphate acyltransferase (1-18:1, 2-16:1), ER membrane (r_2338), EC 2.3.1.23, 2.3.1.51
   palmitoleoyl-CoA(4-) + 1-acyl-sn-glycerol 3-phosphate (18:1) => coenzyme A + phosphatidate (1-18:1, 2-16:1)  (endoplasmic reticulum membrane)
   Genes: I2GX99_TETBL

539. 1-acyl-sn-glycerol-3-phosphate acyltransferase (1-18:1, 2-18:1), ER membrane (arm) (arm_r_2339)
   oleoyl-CoA + 1-acyl-sn-glycerol 3-phosphate (18:1) => pmet_r_2339  (endoplasmic reticulum membrane)
   Genes: I2GWV3_TETBL or I2GX99_TETBL

540. 1-acyl-sn-glycerol-3-phosphate acyltransferase (1-18:1, 2-18:1), ER membrane (No1) (r_2339No1)
   0.0037037 prot_I2GWV3 [cytoplasm] + pmet_r_2339 [endoplasmic reticulum membrane] => coenzyme A [endoplasmic reticulum membrane] + phosphatidate (1-18:1, 2-18:1) [endoplasmic reticulum membrane]
   Genes: I2GWV3_TETBL

541. 1-acyl-sn-glycerol-3-phosphate acyltransferase (1-18:1, 2-18:1), ER membrane (No2) (r_2339No2)
   0.0037037 prot_I2GX99 [cytoplasm] + pmet_r_2339 [endoplasmic reticulum membrane] => coenzyme A [endoplasmic reticulum membrane] + phosphatidate (1-18:1, 2-18:1) [endoplasmic reticulum membrane]
   Genes: I2GX99_TETBL

542. dihydroxyacetone phosphate acyltransferase (16:1), ER membrane (r_2313), EC 2.3.1.15, 2.3.1.42
   palmitoleoyl-CoA(4-) + dihydroxyacetone phosphate => coenzyme A + acylglycerone phosphate (16:1)  (endoplasmic reticulum membrane)
   Genes: I2H1G5_TETBL or I2H9N7_TETBL

543. dihydroxyacetone phosphate acyltransferase (18:1), ER membrane (r_2315), EC 2.3.1.15, 2.3.1.42
   oleoyl-CoA + dihydroxyacetone phosphate => coenzyme A + acylglycerone phosphate (18:1)  (endoplasmic reticulum membrane)
   Genes: I2H1G5_TETBL or I2H9N7_TETBL

544. glycerol-3-phosphate acyltransferase (16:0), lipid particle (r_2316), EC 2.3.1.15, 2.3.1.42
   glycerol 3-phosphate + palmitoyl-CoA => coenzyme A + 1-acyl-sn-glycerol 3-phosphate (16:0)  (lipid particle)
   Genes: I2H1G5_TETBL or I2H9N7_TETBL

545. 1-acyl-sn-glycerol-3-phosphate acyltransferase (1-16:0, 2-18:1), lipid particle (arm) (arm_r_2340)
   oleoyl-CoA + 1-acyl-sn-glycerol 3-phosphate (16:0) => pmet_r_2340  (lipid particle)
   Genes: I2GWV3_TETBL or I2H8W8_TETBL or I2GX52_TETBL

546. 1-acyl-sn-glycerol-3-phosphate acyltransferase (1-16:0, 2-18:1), lipid particle (No1) (r_2340No1)
   0.0037037 prot_I2GWV3 [cytoplasm] + pmet_r_2340 [lipid particle] => coenzyme A [lipid particle] + phosphatidate (1-16:0, 2-18:1) [lipid particle]
   Genes: I2GWV3_TETBL

547. 1-acyl-sn-glycerol-3-phosphate acyltransferase (1-16:0, 2-18:1), lipid particle (No2) (r_2340No2)
   pmet_r_2340 [lipid particle] + 0.0037037 prot_I2H8W8 [cytoplasm] => coenzyme A [lipid particle] + phosphatidate (1-16:0, 2-18:1) [lipid particle]
   Genes: I2H8W8_TETBL

548. 1-acyl-sn-glycerol-3-phosphate acyltransferase (1-16:0, 2-18:1), lipid particle (No3) (r_2340No3)
   pmet_r_2340 [lipid particle] + 0.0037037 prot_I2GX52 [cytoplasm] => coenzyme A [lipid particle] + phosphatidate (1-16:0, 2-18:1) [lipid particle]
   Genes: I2GX52_TETBL

549. glycerol-3-phosphate acyltransferase (16:1), lipid particle (r_2317), EC 2.3.1.15, 2.3.1.42
   glycerol 3-phosphate + palmitoleoyl-CoA(4-) => coenzyme A + 1-acyl-sn-glycerol 3-phosphate (16:1)  (lipid particle)
   Genes: I2H1G5_TETBL or I2H9N7_TETBL

550. 1-acyl-sn-glycerol-3-phosphate acyltransferase (1-16:1, 2-18:1), lipid particle (arm) (arm_r_2341)
   oleoyl-CoA + 1-acyl-sn-glycerol 3-phosphate (16:1) => pmet_r_2341  (lipid particle)
   Genes: I2GWV3_TETBL or I2H8W8_TETBL or I2GX52_TETBL

551. 1-acyl-sn-glycerol-3-phosphate acyltransferase (1-16:1, 2-18:1), lipid particle (No1) (r_2341No1)
   0.0037037 prot_I2GWV3 [cytoplasm] + pmet_r_2341 [lipid particle] => coenzyme A [lipid particle] + phosphatidate (1-16:1, 2-18:1) [lipid particle]
   Genes: I2GWV3_TETBL

552. 1-acyl-sn-glycerol-3-phosphate acyltransferase (1-16:1, 2-18:1), lipid particle (No2) (r_2341No2)
   0.0037037 prot_I2H8W8 [cytoplasm] + pmet_r_2341 [lipid particle] => coenzyme A [lipid particle] + phosphatidate (1-16:1, 2-18:1) [lipid particle]
   Genes: I2H8W8_TETBL

553. 1-acyl-sn-glycerol-3-phosphate acyltransferase (1-16:1, 2-18:1), lipid particle (No3) (r_2341No3)
   0.0037037 prot_I2GX52 [cytoplasm] + pmet_r_2341 [lipid particle] => coenzyme A [lipid particle] + phosphatidate (1-16:1, 2-18:1) [lipid particle]
   Genes: I2GX52_TETBL

554. glycerol-3-phosphate acyltransferase (18:0), lipid particle (r_2318), EC 2.3.1.15, 2.3.1.42
   glycerol 3-phosphate + stearoyl-CoA => coenzyme A + 1-acyl-sn-glycerol 3-phosphate (18:0)  (lipid particle)
   Genes: I2H1G5_TETBL or I2H9N7_TETBL

555. 1-acyl-sn-glycerol-3-phosphate acyltransferase (1-18:0, 2-18:1), lipid particle (arm) (arm_r_2342)
   oleoyl-CoA + 1-acyl-sn-glycerol 3-phosphate (18:0) => pmet_r_2342  (lipid particle)
   Genes: I2GWV3_TETBL or I2H8W8_TETBL or I2GX52_TETBL

556. 1-acyl-sn-glycerol-3-phosphate acyltransferase (1-18:0, 2-18:1), lipid particle (No1) (r_2342No1)
   0.0037037 prot_I2GWV3 [cytoplasm] + pmet_r_2342 [lipid particle] => coenzyme A [lipid particle] + phosphatidate (1-18:0, 2-18:1) [lipid particle]
   Genes: I2GWV3_TETBL

557. 1-acyl-sn-glycerol-3-phosphate acyltransferase (1-18:0, 2-18:1), lipid particle (No2) (r_2342No2)
   0.0037037 prot_I2H8W8 [cytoplasm] + pmet_r_2342 [lipid particle] => coenzyme A [lipid particle] + phosphatidate (1-18:0, 2-18:1) [lipid particle]
   Genes: I2H8W8_TETBL

558. 1-acyl-sn-glycerol-3-phosphate acyltransferase (1-18:0, 2-18:1), lipid particle (No3) (r_2342No3)
   0.0037037 prot_I2GX52 [cytoplasm] + pmet_r_2342 [lipid particle] => coenzyme A [lipid particle] + phosphatidate (1-18:0, 2-18:1) [lipid particle]
   Genes: I2GX52_TETBL

559. glycerol-3-phosphate acyltransferase (18:1), lipid particle (r_2319), EC 2.3.1.15, 2.3.1.42
   glycerol 3-phosphate + oleoyl-CoA => coenzyme A + 1-acyl-sn-glycerol 3-phosphate (18:1)  (lipid particle)
   Genes: I2H1G5_TETBL or I2H9N7_TETBL

560. 1-acyl-sn-glycerol-3-phosphate acyltransferase (1-18:1, 2-18:1), lipid particle (arm) (arm_r_2343)
   oleoyl-CoA + 1-acyl-sn-glycerol 3-phosphate (18:1) => pmet_r_2343  (lipid particle)
   Genes: I2GWV3_TETBL or I2H8W8_TETBL or I2GX52_TETBL

561. 1-acyl-sn-glycerol-3-phosphate acyltransferase (1-18:1, 2-18:1), lipid particle (No1) (r_2343No1)
   0.0037037 prot_I2GWV3 [cytoplasm] + pmet_r_2343 [lipid particle] => coenzyme A [lipid particle] + phosphatidate (1-18:1, 2-18:1) [lipid particle]
   Genes: I2GWV3_TETBL

562. 1-acyl-sn-glycerol-3-phosphate acyltransferase (1-18:1, 2-18:1), lipid particle (No2) (r_2343No2)
   0.0037037 prot_I2H8W8 [cytoplasm] + pmet_r_2343 [lipid particle] => coenzyme A [lipid particle] + phosphatidate (1-18:1, 2-18:1) [lipid particle]
   Genes: I2H8W8_TETBL

563. 1-acyl-sn-glycerol-3-phosphate acyltransferase (1-18:1, 2-18:1), lipid particle (No3) (r_2343No3)
   0.0037037 prot_I2GX52 [cytoplasm] + pmet_r_2343 [lipid particle] => coenzyme A [lipid particle] + phosphatidate (1-18:1, 2-18:1) [lipid particle]
   Genes: I2GX52_TETBL

564. dihydroxyacetone phosphate acyltransferase (16:0), lipid particle (r_2320), EC 2.3.1.15, 2.3.1.42
   dihydroxyacetone phosphate + palmitoyl-CoA => coenzyme A + acylglycerone phosphate (16:0)  (lipid particle)
   Genes: I2H1G5_TETBL or I2H9N7_TETBL

565. dihydroxyacetone phosphate acyltransferase (16:1), lipid particle (r_2321), EC 2.3.1.15, 2.3.1.42
   dihydroxyacetone phosphate + palmitoleoyl-CoA(4-) => coenzyme A + acylglycerone phosphate (16:1)  (lipid particle)
   Genes: I2H1G5_TETBL or I2H9N7_TETBL

566. dihydroxyacetone phosphate acyltransferase (18:0), lipid particle (r_2322), EC 2.3.1.15, 2.3.1.42
   dihydroxyacetone phosphate + stearoyl-CoA => coenzyme A + acylglycerone phosphate (18:0)  (lipid particle)
   Genes: I2H1G5_TETBL or I2H9N7_TETBL

567. dihydroxyacetone phosphate acyltransferase (18:1), lipid particle (r_2323), EC 2.3.1.15, 2.3.1.42
   dihydroxyacetone phosphate + oleoyl-CoA => coenzyme A + acylglycerone phosphate (18:1)  (lipid particle)
   Genes: I2H1G5_TETBL or I2H9N7_TETBL

568. DGPP phosphatase (1-16:0, 2-16:1), vacuolar membrane (r_3224), EC 3.1.3.4, 3.1.3.81
   H2O + 1,2-diacylglycerol 3-diphosphate (1-16:0, 2-16:1) => phosphatidate (1-16:0, 2-16:1) + phosphate + H+  (vacuolar membrane)
   Genes: I2GXF1_TETBL or I2H171_TETBL

569. PA phosphatase (1-16:0, 2-16:1), vacuolar membrane (r_2352), EC 3.1.3.4, 3.1.3.81
   phosphatidate (1-16:0, 2-16:1) + H2O => phosphate + diglyceride (1-16:0, 2-16:1)  (vacuolar membrane)
   Genes: I2GXF1_TETBL or I2H171_TETBL

570. DGPP phosphatase (1-16:1, 2-16:1), vacuolar membrane (r_3225), EC 3.1.3.4, 3.1.3.81
   H2O + 1,2-diacylglycerol 3-diphosphate (1-16:1, 2-16:1) => phosphate + phosphatidate (1-16:1, 2-16:1) + H+  (vacuolar membrane)
   Genes: I2GXF1_TETBL or I2H171_TETBL

571. PA phosphatase (1-16:1, 2-16:1), vacuolar membrane (r_2354), EC 3.1.3.4, 3.1.3.81
   H2O + phosphatidate (1-16:1, 2-16:1) => phosphate + diglyceride (1-16:1, 2-16:1)  (vacuolar membrane)
   Genes: I2GXF1_TETBL or I2H171_TETBL

572. DGPP phosphatase (1-18:0, 2-16:1), vacuolar membrane (r_3226), EC 3.1.3.4, 3.1.3.81
   H2O + 1,2-diacylglycerol 3-diphosphate (1-18:0, 2-16:1) => phosphate + phosphatidate (1-18:0, 2-16:1) + H+  (vacuolar membrane)
   Genes: I2GXF1_TETBL or I2H171_TETBL

573. PA phosphatase (1-18:0, 2-16:1), vacuolar membrane (r_2356), EC 3.1.3.4, 3.1.3.81
   H2O + phosphatidate (1-18:0, 2-16:1) => phosphate + diglyceride (1-18:0, 2-16:1)  (vacuolar membrane)
   Genes: I2GXF1_TETBL or I2H171_TETBL

574. DGPP phosphatase (1-18:1, 2-16:1), vacuolar membrane (r_3227), EC 3.1.3.4, 3.1.3.81
   H2O + 1,2-diacylglycerol 3-diphosphate (1-18:1, 2-16:1) => phosphate + phosphatidate (1-18:1, 2-16:1) + H+  (vacuolar membrane)
   Genes: I2GXF1_TETBL or I2H171_TETBL

575. PA phosphatase (1-18:1, 2-16:1), vacuolar membrane (r_2358), EC 3.1.3.4, 3.1.3.81
   H2O + phosphatidate (1-18:1, 2-16:1) => phosphate + diglyceride (1-18:1, 2-16:1)  (vacuolar membrane)
   Genes: I2GXF1_TETBL or I2H171_TETBL

576. DGPP phosphatase (1-16:0, 2-18:1), vacuolar membrane (r_3228), EC 3.1.3.4, 3.1.3.81
   H2O + 1,2-diacylglycerol 3-diphosphate (1-16:0, 2-18:1) => phosphate + phosphatidate (1-16:0, 2-18:1) + H+  (vacuolar membrane)
   Genes: I2GXF1_TETBL or I2H171_TETBL

577. PA phosphatase (1-16:0, 2-18:1), vacuolar membrane (r_2353), EC 3.1.3.4, 3.1.3.81
   H2O + phosphatidate (1-16:0, 2-18:1) => phosphate + diglyceride (1-16:0, 2-18:1)  (vacuolar membrane)
   Genes: I2GXF1_TETBL or I2H171_TETBL

578. DGPP phosphatase (1-16:1, 2-18:1), vacuolar membrane (r_3229), EC 3.1.3.4, 3.1.3.81
   H2O + 1,2-diacylglycerol 3-diphosphate (1-16:1, 2-18:1) => phosphate + phosphatidate (1-16:1, 2-18:1) + H+  (vacuolar membrane)
   Genes: I2GXF1_TETBL or I2H171_TETBL

579. PA phosphatase (1-16:1, 2-18:1), vacuolar membrane (r_2355), EC 3.1.3.4, 3.1.3.81
   H2O + phosphatidate (1-16:1, 2-18:1) => phosphate + diglyceride (1-16:1, 2-18:1)  (vacuolar membrane)
   Genes: I2GXF1_TETBL or I2H171_TETBL

580. DGPP phosphatase (1-18:0, 2-18:1), vacuolar membrane (r_3230), EC 3.1.3.4, 3.1.3.81
   H2O + 1,2-diacylglycerol 3-diphosphate (1-18:0, 2-18:1) => phosphate + phosphatidate (1-18:0, 2-18:1) + H+  (vacuolar membrane)
   Genes: I2GXF1_TETBL or I2H171_TETBL

581. PA phosphatase (1-18:0, 2-18:1), vacuolar membrane (r_2357), EC 3.1.3.4, 3.1.3.81
   H2O + phosphatidate (1-18:0, 2-18:1) => phosphate + diglyceride (1-18:0, 2-18:1)  (vacuolar membrane)
   Genes: I2GXF1_TETBL or I2H171_TETBL

582. DGPP phosphatase (1-18:1, 2-18:1), vacuolar membrane (r_3231), EC 3.1.3.4, 3.1.3.81
   H2O + 1,2-diacylglycerol 3-diphosphate (1-18:1, 2-18:1) => phosphate + phosphatidate (1-18:1, 2-18:1) + H+  (vacuolar membrane)
   Genes: I2GXF1_TETBL or I2H171_TETBL

583. PA phosphatase (1-18:1, 2-18:1), vacuolar membrane (r_2359), EC 3.1.3.4, 3.1.3.81
   H2O + phosphatidate (1-18:1, 2-18:1) => phosphate + diglyceride (1-18:1, 2-18:1)  (vacuolar membrane)
   Genes: I2GXF1_TETBL or I2H171_TETBL

584. lysoPA phosphatase (16:0), vacuolar membrane (r_3244), EC 3.1.3.4, 3.1.3.81
   H2O + 1-acyl-sn-glycerol 3-phosphate (16:0) => phosphate + 1-monoglyceride (16:0)  (vacuolar membrane)
   Genes: I2GXF1_TETBL or I2H171_TETBL

585. lysoPA phosphatase (16:1), vacuolar membrane (r_3245), EC 3.1.3.4, 3.1.3.81
   H2O + 1-acyl-sn-glycerol 3-phosphate (16:1) => phosphate + 1-monoglyceride (16:1)  (vacuolar membrane)
   Genes: I2GXF1_TETBL or I2H171_TETBL

586. lysoPA phosphatase (18:0), vacuolar membrane (r_3246), EC 3.1.3.4, 3.1.3.81
   H2O + 1-acyl-sn-glycerol 3-phosphate (18:0) => phosphate + 1-monoglyceride (18:0)  (vacuolar membrane)
   Genes: I2GXF1_TETBL or I2H171_TETBL

587. lysoPA phosphatase (18:1), vacuolar membrane (r_3247), EC 3.1.3.4, 3.1.3.81
   H2O + 1-acyl-sn-glycerol 3-phosphate (18:1) => phosphate + 1-monoglyceride (18:1)  (vacuolar membrane)
   Genes: I2GXF1_TETBL or I2H171_TETBL

588. TAG lipase (1-16:0, 2-16:1, 3-16:0), lipid particle (r_3264), EC 3.1.1.-, 3.1.1.3
   triglyceride (1-16:0, 2-16:1, 3-16:0) + H2O => H+ + palmitate + diglyceride (1-16:0, 2-16:1)  (lipid particle)
   Genes: I2H2A7_TETBL or I2H944_TETBL or I2H8W8_TETBL or I2H8D3_TETBL or I2GX52_TETBL

589. TAG lipase (1-16:0, 2-16:1, 3-16:1), lipid particle (r_3265), EC 3.1.1.-, 3.1.1.3
   triglyceride (1-16:0, 2-16:1, 3-16:1) + H2O => H+ + palmitoleate + diglyceride (1-16:0, 2-16:1)  (lipid particle)
   Genes: I2H2A7_TETBL or I2H8W8_TETBL or I2H8D3_TETBL or I2GX52_TETBL

590. TAG lipase (1-16:0, 2-16:1, 3-18:0), lipid particle (r_3266), EC 3.1.1.-, 3.1.1.3
   triglyceride (1-16:0, 2-16:1, 3-18:0) + H2O => H+ + stearate + diglyceride (1-16:0, 2-16:1)  (lipid particle)
   Genes: I2H2A7_TETBL or I2H8W8_TETBL or I2H8D3_TETBL or I2GX52_TETBL

591. TAG lipase (1-16:0, 2-16:1, 3-18:1), lipid particle (r_3267), EC 3.1.1.-, 3.1.1.3
   triglyceride (1-16:0, 2-16:1, 3-18:1) + H2O => H+ + oleate + diglyceride (1-16:0, 2-16:1)  (lipid particle)
   Genes: I2H2A7_TETBL or I2H8W8_TETBL or I2H8D3_TETBL or I2GX52_TETBL

592. TAG lipase (1-16:1, 2-16:1, 3-16:0), lipid particle (r_3268), EC 3.1.1.-, 3.1.1.3
   triglyceride (1-16:1, 2-16:1, 3-16:0) + H2O => H+ + palmitate + diglyceride (1-16:1, 2-16:1)  (lipid particle)
   Genes: I2H2A7_TETBL or I2H8W8_TETBL or I2H8D3_TETBL or I2GX52_TETBL

593. TAG lipase (1-16:1, 2-16:1, 3-16:1), lipid particle (r_3269), EC 3.1.1.-, 3.1.1.3
   triglyceride (1-16:1, 2-16:1, 3-16:1) + H2O => H+ + palmitoleate + diglyceride (1-16:1, 2-16:1)  (lipid particle)
   Genes: I2H2A7_TETBL or I2H8W8_TETBL or I2H8D3_TETBL or I2GX52_TETBL

594. TAG lipase (1-16:1, 2-16:1, 3-18:0), lipid particle (r_3270), EC 3.1.1.-, 3.1.1.3
   triglyceride (1-16:1, 2-16:1, 3-18:0) + H2O => H+ + stearate + diglyceride (1-16:1, 2-16:1)  (lipid particle)
   Genes: I2H2A7_TETBL or I2H8W8_TETBL or I2H8D3_TETBL or I2GX52_TETBL

595. TAG lipase (1-16:1, 2-16:1, 3-18:1), lipid particle (r_3271), EC 3.1.1.-, 3.1.1.3
   triglyceride (1-16:1, 2-16:1, 3-18:1) + H2O => H+ + oleate + diglyceride (1-16:1, 2-16:1)  (lipid particle)
   Genes: I2H2A7_TETBL or I2H8W8_TETBL or I2H8D3_TETBL or I2GX52_TETBL

596. TAG lipase (1-18:0, 2-16:1, 3-16:0), lipid particle (r_3272), EC 3.1.1.-, 3.1.1.3
   triglyceride (1-18:0, 2-16:1, 3-16:0) + H2O => H+ + palmitate + diglyceride (1-18:0, 2-16:1)  (lipid particle)
   Genes: I2H2A7_TETBL or I2H8W8_TETBL or I2H8D3_TETBL or I2GX52_TETBL

597. TAG lipase (1-18:0, 2-16:1, 3-16:1), lipid particle (r_3273), EC 3.1.1.-, 3.1.1.3
   triglyceride (1-18:0, 2-16:1, 3-16:1) + H2O => H+ + palmitoleate + diglyceride (1-18:0, 2-16:1)  (lipid particle)
   Genes: I2H2A7_TETBL or I2H8W8_TETBL or I2H8D3_TETBL or I2GX52_TETBL

598. TAG lipase (1-18:0, 2-16:1, 3-18:0), lipid particle (r_3274), EC 3.1.1.-, 3.1.1.3
   triglyceride (1-18:0, 2-16:1, 3-18:0) + H2O => H+ + stearate + diglyceride (1-18:0, 2-16:1)  (lipid particle)
   Genes: I2H2A7_TETBL or I2H8W8_TETBL or I2H8D3_TETBL or I2GX52_TETBL

599. TAG lipase (1-18:0, 2-16:1, 3-18:1), lipid particle (r_3275), EC 3.1.1.-, 3.1.1.3
   triglyceride (1-18:0, 2-16:1, 3-18:1) + H2O => H+ + oleate + diglyceride (1-18:0, 2-16:1)  (lipid particle)
   Genes: I2H2A7_TETBL or I2H8W8_TETBL or I2H8D3_TETBL or I2GX52_TETBL

600. TAG lipase (1-18:1, 2-16:1, 3-16:0), lipid particle (r_3276), EC 3.1.1.-, 3.1.1.3
   triglyceride (1-18:1, 2-16:1, 3-16:0) + H2O => H+ + palmitate + diglyceride (1-18:1, 2-16:1)  (lipid particle)
   Genes: I2H2A7_TETBL or I2H8W8_TETBL or I2H8D3_TETBL or I2GX52_TETBL

601. TAG lipase (1-18:1, 2-16:1, 3-16:1), lipid particle (r_3277), EC 3.1.1.-, 3.1.1.3
   triglyceride (1-18:1, 2-16:1, 3-16:1) + H2O => H+ + palmitoleate + diglyceride (1-18:1, 2-16:1)  (lipid particle)
   Genes: I2H2A7_TETBL or I2H8W8_TETBL or I2H8D3_TETBL or I2GX52_TETBL

602. TAG lipase (1-18:1, 2-16:1, 3-18:0), lipid particle (r_3278), EC 3.1.1.-, 3.1.1.3
   triglyceride (1-18:1, 2-16:1, 3-18:0) + H2O => H+ + stearate + diglyceride (1-18:1, 2-16:1)  (lipid particle)
   Genes: I2H2A7_TETBL or I2H8W8_TETBL or I2H8D3_TETBL or I2GX52_TETBL

603. TAG lipase (1-18:1, 2-16:1, 3-18:1), lipid particle (r_3279), EC 3.1.1.-, 3.1.1.3
   triglyceride (1-18:1, 2-16:1, 3-18:1) + H2O => H+ + oleate + diglyceride (1-18:1, 2-16:1)  (lipid particle)
   Genes: I2H2A7_TETBL or I2H8W8_TETBL or I2H8D3_TETBL or I2GX52_TETBL

604. TAG lipase (1-16:0, 2-18:1, 3-16:0), lipid particle (r_3280), EC 3.1.1.-, 3.1.1.3
   triglyceride (1-16:0, 2-18:1, 3-16:0) + H2O => H+ + palmitate + diglyceride (1-16:0, 2-18:1)  (lipid particle)
   Genes: I2H2A7_TETBL or I2H8W8_TETBL or I2H8D3_TETBL or I2GX52_TETBL

605. TAG lipase (1-16:0, 2-18:1, 3-16:1), lipid particle (r_3281), EC 3.1.1.-, 3.1.1.3
   triglyceride (1-16:0, 2-18:1, 3-16:1) + H2O => H+ + palmitoleate + diglyceride (1-16:0, 2-18:1)  (lipid particle)
   Genes: I2H2A7_TETBL or I2H8W8_TETBL or I2H8D3_TETBL or I2GX52_TETBL

606. TAG lipase (1-16:0, 2-18:1, 3-18:0), lipid particle (r_3282), EC 3.1.1.-, 3.1.1.3
   triglyceride (1-16:0, 2-18:1, 3-18:0) + H2O => H+ + stearate + diglyceride (1-16:0, 2-18:1)  (lipid particle)
   Genes: I2H2A7_TETBL or I2H8W8_TETBL or I2H8D3_TETBL or I2GX52_TETBL

607. TAG lipase (1-16:0, 2-18:1, 3-18:1), lipid particle (r_3283), EC 3.1.1.-, 3.1.1.3
   triglyceride (1-16:0, 2-18:1, 3-18:1) + H2O => H+ + oleate + diglyceride (1-16:0, 2-18:1)  (lipid particle)
   Genes: I2H2A7_TETBL or I2H8W8_TETBL or I2H8D3_TETBL or I2GX52_TETBL

608. TAG lipase (1-16:1, 2-18:1, 3-16:0), lipid particle (r_3284), EC 3.1.1.-, 3.1.1.3
   triglyceride (1-16:1, 2-18:1, 3-16:0) + H2O => H+ + palmitate + diglyceride (1-16:1, 2-18:1)  (lipid particle)
   Genes: I2H2A7_TETBL or I2H8W8_TETBL or I2H8D3_TETBL or I2GX52_TETBL

609. TAG lipase (1-16:1, 2-18:1, 3-16:1), lipid particle (r_3285), EC 3.1.1.-, 3.1.1.3
   triglyceride (1-16:1, 2-18:1, 3-16:1) + H2O => H+ + palmitoleate + diglyceride (1-16:1, 2-18:1)  (lipid particle)
   Genes: I2H2A7_TETBL or I2H8W8_TETBL or I2H8D3_TETBL or I2GX52_TETBL